# O-Antigen nucleotide sugar biosynthesis - Gemmata obscuriglobus
KEGG pathway gog00541
Organism: Gemmata obscuriglobus (Prokaryotes > Bacteria > Planctomycetota > Gemmata)
The steps and any description are KEGG's general ones. This genome's genes are matched to them by orthology.
Class: Metabolism > Glycan biosynthesis and metabolism

The O-antigen is a repetitive glycan polymer with a repeat unit of two to six sugar residues, and comprises the outermost and immunogenic domain of the lipopolysaccharide (map00540). Most of the sugar residues are derived from nucleotide sugars and the genes for their biosynthesis seem to be well conserved among Gram-negative bacterial species. They include UDP-sugars synthesized from Glc-1P via UDP-Glc or from GlcNAc-1P via UDP-GlcNAc, GDP-sugars synthesized from Fru-6P via GDP-Man, and dTDP-sugars and CDP-sugars synthesized from Glc-1P via dTDP-Glc and CDP-Glc, respectively. CMP-sugars are also synthesized from UDP-GlcNAc. The O-antigen nucleotide sugar biosynthesis genes often form gene clusters with glycosyltransferase genes and other processing genes such as for translocation and polymerization.

ADP-LDmanHep biosynthesis, sedoheptulose-7P => ADP-LDmanHep (module M00064, complete in this genome):
1. Sedoheptulose 7-phosphate <=> D-glycero-beta-D-manno-Heptose 7-phosphate (R05645, EC 5.3.1.28). Catalysed by D-sedoheptulose 7-phosphate isomerase: C1280_15955, C1280_17635.
2. D-glycero-beta-D-manno-Heptose 7-phosphate => D-glycero-beta-D-manno-Heptose 1,7-bisphosphate. ATP + D-glycero-beta-D-manno-Heptose 7-phosphate <=> ADP + D-glycero-beta-D-manno-Heptose 1,7-bisphosphate (R05646, EC 2.7.1.167). Catalysed by D-beta-D-heptose 7-phosphate kinase / D-beta-D-heptose 1-phosphate adenosyltransferase: rfaE2 (C1280_11300).
3. D-glycero-beta-D-manno-Heptose 1,7-bisphosphate => D-glycero-beta-D-manno-Heptose 1-phosphate. D-glycero-beta-D-manno-Heptose 1,7-bisphosphate + H2O <=> D-glycero-beta-D-manno-Heptose 1-phosphate + Orthophosphate (R05647, EC 3.1.3.82). Catalysed by D-glycero-D-manno-heptose 1,7-bisphosphate phosphatase: C1280_03060, C1280_17630.
4. D-glycero-beta-D-manno-Heptose 1-phosphate => ADP-D-glycero-beta-D-manno-heptose. ATP + D-glycero-beta-D-manno-Heptose 1-phosphate <=> Diphosphate + ADP-D-glycero-beta-D-manno-heptose (R05644, EC 2.7.7.70). Catalysed by D-beta-D-heptose 7-phosphate kinase / D-beta-D-heptose 1-phosphate adenosyltransferase: rfaE2.
5. ADP-D-glycero-beta-D-manno-heptose <=> ADP-L-glycero-beta-D-manno-heptose (R05176, EC 5.1.3.20). Catalysed by ADP-L-glycero-D-manno-heptose 6-epimerase: rfaD (C1280_23325).

CMP-KDO biosynthesis, ribulose-5P => CMP-KDO (module M00063, complete in this genome):
1. D-Ribulose 5-phosphate <=> D-Arabinose 5-phosphate. D-Arabinose 5-phosphate <=> D-Ribulose 5-phosphate (R01530, EC 5.3.1.13). Catalysed by arabinose-5-phosphate isomerase: C1280_09045.
2. D-Arabinose 5-phosphate => 3-Deoxy-D-manno-octulosonate 8-phosphate. 3-Deoxy-D-manno-octulosonate 8-phosphate + Orthophosphate <=> Phosphoenolpyruvate + D-Arabinose 5-phosphate + H2O (R03254, EC 2.5.1.55). Catalysed by 2-dehydro-3-deoxyphosphooctonate aldolase (KDO 8-P synthase): C1280_17345.
3. 3-Deoxy-D-manno-octulosonate 8-phosphate => 3-Deoxy-D-manno-octulosonate. 3-Deoxy-D-manno-octulosonate 8-phosphate + H2O <=> 3-Deoxy-D-manno-octulosonate + Orthophosphate (R03350, EC 3.1.3.45). Catalysed by 3-deoxy-D-manno-octulosonate 8-phosphate phosphatase (KDO 8-P phosphatase): C1280_09050.
4. 3-Deoxy-D-manno-octulosonate => CMP-3-deoxy-D-manno-octulosonate. CTP + 3-Deoxy-D-manno-octulosonate <=> Diphosphate + CMP-3-deoxy-D-manno-octulosonate (R03351, EC 2.7.7.38). Catalysed by 3-deoxy-manno-octulosonate cytidylyltransferase (CMP-KDO synthetase): kdsB (C1280_04610).

dTDP-L-Rha biosynthesis, Glc-1P => dTDP-L-Rha (module M00793, complete in this genome):
1. D-Glucose 1-phosphate => dTDP-glucose. dTTP + D-Glucose 1-phosphate <=> Diphosphate + dTDP-glucose (R02328, EC 2.7.7.24). Catalysed by glucose-1-phosphate thymidylyltransferase: C1280_35590.
2. dTDP-glucose => dTDP-4-oxo-6-deoxy-D-glucose. dTDP-glucose <=> dTDP-4-oxo-6-deoxy-D-glucose + H2O (R06513, EC 4.2.1.46). Catalysed by dTDP-glucose 4,6-dehydratase: C1280_32100, rfbB (C1280_35585).
3. dTDP-4-oxo-6-deoxy-D-glucose <=> dTDP-4-dehydro-beta-L-rhamnose (R06514, EC 5.1.3.13). Catalysed by dTDP-4-dehydrorhamnose 3,5-epimerase: rfbC (C1280_04510), C1280_20830.
4. dTDP-4-dehydro-beta-L-rhamnose => dTDP-L-rhamnose. dTDP-L-rhamnose + NADP+ <=> dTDP-4-dehydro-beta-L-rhamnose + NADPH + H+ (R02777, EC 1.1.1.133). Catalysed by dTDP-4-dehydrorhamnose reductase: rfbD (C1280_03375).

GDP-D-Rha biosynthesis, GDP-Man => GDP-D-Rha (module M01018, complete in this genome):
1. GDP-mannose => GDP-4-dehydro-6-deoxy-D-mannose. GDP-mannose <=> GDP-4-dehydro-6-deoxy-D-mannose + H2O (R00888, EC 4.2.1.47). Catalysed by GDPmannose 4,6-dehydratase: gmd (C1280_12465).
2. GDP-4-dehydro-6-deoxy-D-mannose => GDP-6-deoxy-D-mannose. GDP-6-deoxy-D-mannose + NAD+ <=> GDP-4-dehydro-6-deoxy-D-mannose + NADH + H+ (R03397, EC 1.1.1.281). Catalysed by GDP-4-dehydro-6-deoxy-D-mannose reductase: C1280_12470. Alternatively: GDP-6-deoxy-D-mannose + NADP+ <=> GDP-4-dehydro-6-deoxy-D-mannose + NADPH + H+ (R03399, EC 1.1.1.281). Catalysed by GDP-4-dehydro-6-deoxy-D-mannose reductase: C1280_12470.

GDP-DDmanHep biosynthesis, sedoheptulose-7P => GDP-DDmanHep (module M01028, partly present):
1. Sedoheptulose 7-phosphate <=> D-glycero-alpha-D-manno-Heptose 7-phosphate (R09769, EC 5.3.1.28). Catalysed by D-sedoheptulose 7-phosphate isomerase: C1280_15955, C1280_17635.
2. D-glycero-alpha-D-manno-Heptose 7-phosphate => D-glycero-alpha-D-manno-Heptose 1,7-bisphosphate. D-glycero-alpha-D-manno-Heptose 7-phosphate + ATP <=> D-glycero-alpha-D-manno-Heptose 1,7-bisphosphate + ADP (R09770, EC 2.7.1.168). Catalysed by D-glycero-alpha-D-manno-heptose-7-phosphate kinase: C1280_05615, C1280_17645.
3. D-glycero-alpha-D-manno-Heptose 1,7-bisphosphate => D-glycero-alpha-D-manno-Heptose 1-phosphate. D-glycero-alpha-D-manno-Heptose 1,7-bisphosphate + H2O <=> D-glycero-alpha-D-manno-Heptose 1-phosphate + Orthophosphate (R09771, EC 3.1.3.83). Catalysed by D-glycero-D-manno-heptose 1,7-bisphosphate phosphatase: C1280_03060, C1280_17630.
4. D-glycero-alpha-D-manno-Heptose 1-phosphate => GDP-D-glycero-alpha-D-manno-heptose. Reaction R09772. No gene is listed for this step.

Further reactions:
  UDP-glucose => UDP-glucuronate. UDP-glucose + H2O + 2 NAD+ <=> UDP-glucuronate + 2 NADH + 2 H+ (R00286, EC 1.1.1.22). Catalysed by UDPglucose 6-dehydrogenase: C1280_12750, C1280_13940.
  D-Glucose 1-phosphate <=> CDP-glucose. CTP + D-Glucose 1-phosphate <=> Diphosphate + CDP-glucose (R00956, EC 2.7.7.33). Catalysed by glucose-1-phosphate cytidylyltransferase: rfbF (C1280_04525).
  CDP-4-dehydro-6-deoxy-D-glucose => CDP-4-dehydro-3,6-dideoxy-D-glucose. CDP-4-dehydro-3,6-dideoxy-D-glucose + NAD+ + H2O <=> CDP-4-dehydro-6-deoxy-D-glucose + NADH + H+ (R03391, EC 1.17.1.1). Catalysed by CDP-4-dehydro-6-deoxyglucose reductase, E1: C1280_05595.
  CDP-4-dehydro-6-deoxy-D-glucose => CDP-4-dehydro-3,6-dideoxy-D-glucose. CDP-4-dehydro-3,6-dideoxy-D-glucose + NADP+ + H2O <=> CDP-4-dehydro-6-deoxy-D-glucose + NADPH + H+ (R03392, EC 1.17.1.1). Catalysed by CDP-4-dehydro-6-deoxyglucose reductase, E1: C1280_05595.
  UDP-N-acetyl-alpha-D-glucosamine => UDP-N-acetyl-2-amino-2-deoxy-D-glucuronate. UDP-N-acetyl-alpha-D-glucosamine + 2 NAD+ + H2O <=> UDP-N-acetyl-2-amino-2-deoxy-D-glucuronate + 2 NADH + 2 H+ (R00421, EC 1.1.1.136). Catalysed by UDP-N-acetyl-D-glucosamine dehydrogenase: C1280_13670.
  UDP-N-acetyl-2-amino-2-deoxy-D-glucuronate => UDP-2-acetamido-2-deoxy-alpha-D-ribo-hex-3-uluronate. UDP-N-acetyl-2-amino-2-deoxy-D-glucuronate + NAD+ <=> UDP-2-acetamido-2-deoxy-alpha-D-ribo-hex-3-uluronate + NADH + H+ (R10140, EC 1.1.1.335). Catalysed by UDP-N-acetyl-2-amino-2-deoxyglucuronate dehydrogenase: C1280_30365.
  GDP-4-dehydro-6-deoxy-D-mannose => GDP-L-fucose. GDP-L-fucose + NADP+ <=> GDP-4-dehydro-6-deoxy-D-mannose + NADPH + H+ (R05692, EC 1.1.1.271). Catalysed by GDP-L-fucose synthase: C1280_05610, C1280_21685, C1280_25740.
  D-Mannose 1-phosphate <=> GDP-mannose. GTP + D-Mannose 1-phosphate <=> Diphosphate + GDP-mannose (R00885, EC 2.7.7.13). Catalysed by mannose-1-phosphate guanylyltransferase: C1280_16115.
  N-Acetylneuraminate => N-Acetyl-D-mannosamine. N-Acetylneuraminate <=> N-Acetyl-D-mannosamine + Pyruvate (R01811, EC 4.1.3.3). Catalysed by N-acetylneuraminate lyase: C1280_23910.
  D-Glucose 1-phosphate <=> UDP-glucose. UTP + D-Glucose 1-phosphate <=> Diphosphate + UDP-glucose (R00289, EC 2.7.7.9). Catalysed by UTP--glucose-1-phosphate uridylyltransferase: C1280_23075.
  N-Acetyl-alpha-D-glucosamine 1-phosphate => UDP-N-acetyl-alpha-D-glucosamine. UTP + N-Acetyl-alpha-D-glucosamine 1-phosphate <=> Diphosphate + UDP-N-acetyl-alpha-D-glucosamine (R00416, EC 2.7.7.23). Catalysed by UDP-N-acetylglucosamine/UDP-N-acetylgalactosamine diphosphorylase: C1280_12260.

Compounds on the reference map, across all species:
UDP-glucose; UDP-N-acetyl-alpha-D-glucosamine; UDP-alpha-D-galactose; D-Fructose 6-phosphate; GDP-mannose; D-Glucose 1-phosphate; CMP-N-acetylneuraminate; UDP-glucuronate; UDP-N-acetyl-D-galactosamine; N-Acetylneuraminate; D-Mannose 6-phosphate; GDP-L-fucose; CDP-glucose; UDP-D-galacturonate; D-Mannose 1-phosphate; N-Acetyl-D-mannosamine; dTDP-4-dehydro-beta-L-rhamnose; dTDP-glucose; UDP-N-acetyl-D-mannosamine; CDP-4-dehydro-6-deoxy-D-glucose; GDP-4-dehydro-6-deoxy-D-mannose; CDP-abequose; UDP-L-iduronate; GDP-6-deoxy-D-talose; GDP-6-deoxy-D-mannose; dTDP-6-deoxy-beta-L-talose; dTDP-L-rhamnose; CDP-3,6-dideoxy-D-glucose; CDP-3,6-dideoxy-D-mannose; UDP-alpha-D-galactofuranose; dTDP-4-amino-4,6-dideoxy-D-glucose; CDP-4-dehydro-3,6-dideoxy-D-glucose; dTDP-4-amino-4,6-dideoxy-D-galactose; N-Acetyl-alpha-D-glucosamine 1-phosphate; UDP-N-acetyl-2-amino-2-deoxy-D-glucuronate; UDP-2-acetamido-4-dehydro-2,6-dideoxyglucose; UDP-2-acetamido-4-amino-2,4,6-trideoxy-alpha-D-glucose; dTDP-4-acetamido-4,6-dideoxy-D-glucose; UDP-N-acetyl-D-mannosaminouronate; dTDP-D-fucose; dTDP-4-oxo-6-deoxy-D-glucose; dTDP-3-oxo-6-deoxy-D-glucose; dTDP-3-amino-3,6-dideoxy-D-glucose; UDP-N-acetyl-D-galactosaminuronic acid; CDP-4-dehydro-3,6-dideoxy-D-glucose epimer; CDP-ascarylose; UDP-2,3-diacetamido-2,3-dideoxy-alpha-D-glucuronate; UDP-2,3-diacetamido-2,3-dideoxy-alpha-D-mannuronate; UDP-2-acetamido-2,6-dideoxy-beta-L-arabino-hexos-4-ulose; dTDP-3-amino-3,6-dideoxy-alpha-D-galactopyranose; dTDP-3-dehydro-6-deoxy-alpha-D-galactopyranose; UDP-4-amino-4,6-dideoxy-N-acetyl-beta-L-altrosamine; UDP-2,4-bis(acetamido)-2,4,6-trideoxy-beta-L-altropyranose; 2,4-Bis(acetamido)-2,4,6-trideoxy-beta-L-altropyranose; Pseudaminic acid; CMP-pseudaminic acid; dTDP-3-acetamido-3,6-dideoxy-alpha-D-galactopyranose; UDP-2-acetamido-3-amino-2,3-dideoxy-alpha-D-glucuronate; UDP-2-acetamido-2-deoxy-alpha-D-ribo-hex-3-uluronate; dTDP-4-acetamido-4,6-dideoxy-alpha-D-galactose; GDP-4-dehydro-3,6-dideoxy-alpha-D-mannose; GDP-beta-L-colitose; GDP-4-amino-4,6-dideoxy-alpha-D-mannose; GDP-4-acetamido-4,6-dideoxy-alpha-D-mannose; dTDP-alpha-D-fucofuranose; UDP-2-acetamido-2,6-dideoxy-beta-L-talose; UDP-2-acetamido-2,6-dideoxy-beta-L-lyxo-4-hexulose; UDP-N-acetyl-beta-L-fucosamine; UDP-2-acetamido-2-deoxy-alpha-D-galacturonamide; UDP-2,3-dideoxy-2-acetamido-3-acetamidino-alpha-D-mannuronic acid; UDP-2-acetamido-4-(D-alanylamino)-2,4,6-trideoxy-alpha-D-glucopyranose; UDP-2-acetamido-4-(D-alanylamino)-2,4,6-trideoxy-alpha-D-mannopyranose; 2-Acetamido-4-(D-alanylamino)-2,4,6-trideoxy-D-mannopyranose; 5-N-Acetyl-7-N-(D-alanyl)-legionaminic acid; CMP-5-N-acetyl-7-N-(D-alanyl)-legionaminic acid; UDP-2,4-diacetamido-2,4,6-trideoxy-beta-L-idose; UDP-2,4-diacetamido-2,4,6-trideoxy-beta-L-gulose; 2,4-Diacetamido-2,4,6-trideoxy-beta-L-gulose; 5,7-Diacetamido-3,5,7,9-tetradeoxy-L-glycero-D-galacto-non-2-ulosonic acid; CMP-5,7-diacetamido-3,5,7,9-tetradeoxy-L-glycero-D-galacto-non-2-ulosonic acid; dTDP-3-acetamido-3,6-dideoxy-alpha-D-glucose; UDP-2-acetamido-2,6-dideoxy-beta-L-mannose; UDP-2-acetamido-2,6-dideoxy-beta-L-glucose; UDP-2-acetamido-2,6-dideoxy-alpha-D-galactose; UDP-2-acetamido-2,6-dideoxy-alpha-D-glucose; UDP-2,6-dideoxy-2-acetamidino-beta-L-galactose; UDP-4-amino-4,6-dideoxy-N-acetyl-beta-L-idosamine; GDP-N-formyl-alpha-D-perosamine; UDP-2-acetamido-4-amino-2,4,6-trideoxy-D-galactose; UDP-2-acetamido-2-deoxy-L-altruronic acid

Modules complete in this genome:
  CMP-KDO biosynthesis, ribulose-5P => CMP-KDO (M00063)
  ADP-LDmanHep biosynthesis, sedoheptulose-7P => ADP-LDmanHep (M00064)
  dTDP-L-Rha biosynthesis, Glc-1P => dTDP-L-Rha (M00793)
  GDP-L-Fuc biosynthesis, GDP-Man => GDP-L-Fuc (M01016)
  GDP-D-Rha biosynthesis, GDP-Man => GDP-D-Rha (M01018)

Related pathways:
  Amino sugar and nucleotide sugar metabolism
